MapMan bin: Plant reproduction > flowering > flowering modulation > regulatory protein (FTIP)
Species: Lotus japonicus
Database: MapMan bin assignment (MapMan store resource 543)
Identifier: 28.1.3.2
Parent bin: Plant reproduction > flowering > flowering modulation

Genes assigned to this bin (3):
- lotjagi3g1v0057900
- lotjagi3g1v0124600
- lotjagi5g1v0143900
